Organism: Cucumis sativus
Source: PlantRegMap
Method: promoter scan with the factor's binding motif, no further support

Genes with the motif in their promoter (799):
Cucsa.352460, Cucsa.307500, Cucsa.094860, Cucsa.261780, Cucsa.044900, Cucsa.302350, Cucsa.271930, Cucsa.250600, Cucsa.076160, Cucsa.115640, Cucsa.099600, Cucsa.139490, Cucsa.049070, Cucsa.085830, Cucsa.043800, Cucsa.196370, Cucsa.103520, Cucsa.313570, Cucsa.132440, Cucsa.207240, Cucsa.130630, Cucsa.032000, Cucsa.275730, Cucsa.025330, Cucsa.185210,
Cucsa.162690, Cucsa.322490, Cucsa.079240, Cucsa.054630, Cucsa.255630, Cucsa.155490, Cucsa.084230, Cucsa.096590, Cucsa.366440, Cucsa.116510, Cucsa.365850, Cucsa.047130, Cucsa.218540, Cucsa.029920, Cucsa.157250, Cucsa.077500, Cucsa.266110, Cucsa.212880, Cucsa.122050, Cucsa.157390, Cucsa.254860, Cucsa.174510, Cucsa.287860, Cucsa.048530, Cucsa.074270,
Cucsa.166340, Cucsa.042300, Cucsa.258790, Cucsa.383110, Cucsa.102560, Cucsa.311290, Cucsa.285020, Cucsa.065340, Cucsa.303730, Cucsa.232670, Cucsa.069410, Cucsa.085840, Cucsa.254870, Cucsa.312250, Cucsa.379910, Cucsa.285150, Cucsa.358980, Cucsa.142680, Cucsa.161140, Cucsa.384840, Cucsa.108070, Cucsa.036130, Cucsa.010740, Cucsa.122930, Cucsa.101900,
Cucsa.236420, Cucsa.106480, Cucsa.309420, Cucsa.332400, Cucsa.047780, Cucsa.192350, Cucsa.031590, Cucsa.249280, Cucsa.397720, Cucsa.273180, Cucsa.217830, Cucsa.328210, Cucsa.103350, Cucsa.128610, Cucsa.286750, Cucsa.126450, Cucsa.088960, Cucsa.378800, Cucsa.378720, Cucsa.232580, Cucsa.094150, Cucsa.381910, Cucsa.271080, Cucsa.176290, Cucsa.320710,
Cucsa.265790, Cucsa.056780, Cucsa.256470, Cucsa.098460, Cucsa.105610, Cucsa.303940, Cucsa.283540, Cucsa.032740, Cucsa.169470, Cucsa.286150, Cucsa.196950, Cucsa.370530, Cucsa.384710, Cucsa.157890, Cucsa.337140, Cucsa.112290, Cucsa.280240, Cucsa.187440, Cucsa.303680, Cucsa.362230, Cucsa.204920, Cucsa.306720, Cucsa.363240, Cucsa.182120, Cucsa.169390,
Cucsa.074490, Cucsa.248830, Cucsa.083840, Cucsa.383480, Cucsa.194320, Cucsa.322350, Cucsa.257300, Cucsa.284370, Cucsa.198760, Cucsa.258430, Cucsa.341490, Cucsa.273040, Cucsa.268520, Cucsa.044800, Cucsa.163000, Cucsa.037180, Cucsa.355830, Cucsa.013930, Cucsa.142100, Cucsa.056010, Cucsa.397360, Cucsa.212260, Cucsa.172090, Cucsa.114230, Cucsa.349080,
Cucsa.249920, Cucsa.017940, Cucsa.175540, Cucsa.013000, Cucsa.359800, Cucsa.178130, Cucsa.395040, Cucsa.241180, Cucsa.126140, Cucsa.201480, Cucsa.104940, Cucsa.250350, Cucsa.328050, Cucsa.240950, Cucsa.078110, Cucsa.073160, Cucsa.156630, Cucsa.004670, Cucsa.286480, Cucsa.385630, Cucsa.140610, Cucsa.359190, Cucsa.127980, Cucsa.157040, Cucsa.235600,
Cucsa.174610, Cucsa.064420, Cucsa.340230, Cucsa.035240, Cucsa.037600, Cucsa.142910, Cucsa.284660, Cucsa.078270, Cucsa.119500, Cucsa.117270, Cucsa.123340, Cucsa.096010, Cucsa.175420, Cucsa.157880, Cucsa.285300, Cucsa.252130, Cucsa.302720, Cucsa.244290, Cucsa.234300, Cucsa.043300, Cucsa.051070, Cucsa.102350, Cucsa.342140, Cucsa.139500, Cucsa.108300,
Cucsa.152970, Cucsa.102400, Cucsa.311690, Cucsa.050060, Cucsa.197780, Cucsa.377700, Cucsa.095510, Cucsa.123060, Cucsa.117790, Cucsa.320940, Cucsa.105370, Cucsa.090760, Cucsa.086170, Cucsa.395690, Cucsa.358550, Cucsa.103360, Cucsa.252460, Cucsa.138920, Cucsa.040350, Cucsa.238360, Cucsa.334780, Cucsa.254160, Cucsa.336870, Cucsa.044490, Cucsa.352690,
Cucsa.143260, Cucsa.079390, Cucsa.176970, Cucsa.361140, Cucsa.298530, Cucsa.078400, Cucsa.248840, Cucsa.285500, Cucsa.122110, Cucsa.366830, Cucsa.079160, Cucsa.033040, Cucsa.095220, Cucsa.327830, Cucsa.232210, Cucsa.065540, Cucsa.272020, Cucsa.113280, Cucsa.212940, Cucsa.353280, Cucsa.180590, Cucsa.307030, Cucsa.176670, Cucsa.352740, Cucsa.095920,
Cucsa.092320, Cucsa.357580, Cucsa.232390, Cucsa.349030, Cucsa.375260, Cucsa.175430, Cucsa.264770, Cucsa.259890, Cucsa.217960, Cucsa.073260, Cucsa.129570, Cucsa.350870, Cucsa.306500, Cucsa.012810, Cucsa.244240, Cucsa.161870, Cucsa.051680, Cucsa.283210, Cucsa.117350, Cucsa.306540, Cucsa.185550, Cucsa.383740, Cucsa.339990, Cucsa.085750, Cucsa.284170,
Cucsa.078590, Cucsa.150220, Cucsa.184740, Cucsa.356030, Cucsa.310860, Cucsa.165610, Cucsa.143890, Cucsa.239530, Cucsa.169530, Cucsa.312430, Cucsa.271180, Cucsa.001290, Cucsa.188160, Cucsa.017750, Cucsa.332470, Cucsa.056100, Cucsa.380620, Cucsa.304020, Cucsa.283220, Cucsa.381760, Cucsa.123030, Cucsa.362350, Cucsa.092180, Cucsa.163790, Cucsa.249070,
Cucsa.041280, Cucsa.118970, Cucsa.045310, Cucsa.360450, Cucsa.205610, Cucsa.197660, Cucsa.240510, Cucsa.128330, Cucsa.303760, Cucsa.077010, Cucsa.233820, Cucsa.136180, Cucsa.220010, Cucsa.098120, Cucsa.331940, Cucsa.158780, Cucsa.352200, Cucsa.326230, Cucsa.042760, Cucsa.288860, Cucsa.362330, Cucsa.058160, Cucsa.023710, Cucsa.127390, Cucsa.197630,
Cucsa.103910, Cucsa.349520, Cucsa.109500.1, Cucsa.337900, Cucsa.092190, Cucsa.378590, Cucsa.385080, Cucsa.018040, Cucsa.136020, Cucsa.382060, Cucsa.097240, Cucsa.135470, Cucsa.188130, Cucsa.120180, Cucsa.136660, Cucsa.175470, Cucsa.321100, Cucsa.045280, Cucsa.332630, Cucsa.139470, Cucsa.134710, Cucsa.238100, Cucsa.363920, Cucsa.104160, Cucsa.103550,
Cucsa.073030, Cucsa.088530, Cucsa.197340, Cucsa.285800, Cucsa.143360, Cucsa.258900, Cucsa.205590, Cucsa.116250, Cucsa.077920, Cucsa.016460, Cucsa.077200, Cucsa.320230, Cucsa.079480, Cucsa.112620, Cucsa.116970, Cucsa.251110, Cucsa.327820, Cucsa.105400, Cucsa.022910, Cucsa.326040, Cucsa.158000, Cucsa.001360, Cucsa.342660, Cucsa.241970, Cucsa.130460,
Cucsa.307970, Cucsa.255320, Cucsa.195710, Cucsa.075450, Cucsa.103260, Cucsa.308060, Cucsa.142200, Cucsa.302380, Cucsa.312950, Cucsa.308090, Cucsa.231810, Cucsa.395980, Cucsa.289160, Cucsa.157160, Cucsa.044080, Cucsa.091030, Cucsa.048850, Cucsa.310260, Cucsa.213360, Cucsa.106380, Cucsa.280800, Cucsa.161470, Cucsa.176780, Cucsa.280690, Cucsa.107850,
Cucsa.378600, Cucsa.392790, Cucsa.143770, Cucsa.105230, Cucsa.098740, Cucsa.151800, Cucsa.250450, Cucsa.310180, Cucsa.099270, Cucsa.310900, Cucsa.019340, Cucsa.311000, Cucsa.096240, Cucsa.196930, Cucsa.051190, Cucsa.212790, Cucsa.103460, Cucsa.251040, Cucsa.381920, Cucsa.108080, Cucsa.113000, Cucsa.077550, Cucsa.300100, Cucsa.024010, Cucsa.353140,
Cucsa.240500, Cucsa.253760, Cucsa.160490, Cucsa.239400, Cucsa.363620, Cucsa.255940, Cucsa.196970, Cucsa.100320, Cucsa.065880, Cucsa.040110, Cucsa.200380, Cucsa.139450, Cucsa.302040, Cucsa.065780, Cucsa.349640, Cucsa.388530, Cucsa.352510, Cucsa.079220, Cucsa.179820, Cucsa.026550, Cucsa.264780, Cucsa.394980, Cucsa.279710, Cucsa.124180, Cucsa.191660,
Cucsa.312290, Cucsa.363280, Cucsa.283130, Cucsa.296020, Cucsa.353940, Cucsa.307770, Cucsa.360130, Cucsa.254570, Cucsa.311260, Cucsa.196540, Cucsa.093860, Cucsa.058800, Cucsa.198530, Cucsa.239880, Cucsa.302260, Cucsa.077620, Cucsa.246960, Cucsa.068420, Cucsa.132700, Cucsa.202090, Cucsa.356000, Cucsa.029540, Cucsa.284160, Cucsa.339350, Cucsa.249900,
Cucsa.258270, Cucsa.043780, Cucsa.104660, Cucsa.258660, Cucsa.108220, Cucsa.164270, Cucsa.089990, Cucsa.266070, Cucsa.205140, Cucsa.063200, Cucsa.188400, Cucsa.338080, Cucsa.215290, Cucsa.207400, Cucsa.042060, Cucsa.213750, Cucsa.066070, Cucsa.256680, Cucsa.196290, Cucsa.101080, Cucsa.161320, Cucsa.042310, Cucsa.205600, Cucsa.017830, Cucsa.062930,
Cucsa.395030, Cucsa.048180, Cucsa.165620, Cucsa.349700, Cucsa.299620, Cucsa.286120, Cucsa.125310, Cucsa.019880, Cucsa.155940, Cucsa.293480, Cucsa.381960, Cucsa.249300, Cucsa.098810, Cucsa.138770, Cucsa.132180, Cucsa.123460, Cucsa.102870, Cucsa.364060, Cucsa.117970, Cucsa.076370, Cucsa.339270, Cucsa.138890, Cucsa.280630, Cucsa.250890, Cucsa.240980,
Cucsa.086350, Cucsa.202260, Cucsa.218820, Cucsa.343270, Cucsa.255150, Cucsa.199120, Cucsa.212410, Cucsa.288960, Cucsa.037120, Cucsa.251160, Cucsa.212540, Cucsa.187010, Cucsa.240370, Cucsa.121170, Cucsa.185800, Cucsa.162200, Cucsa.090880, Cucsa.056060, Cucsa.343110, Cucsa.098750, Cucsa.321220, Cucsa.101050, Cucsa.116430, Cucsa.162740, Cucsa.252540,
Cucsa.365580, Cucsa.260030, Cucsa.349290, Cucsa.304730, Cucsa.076220, Cucsa.095070, Cucsa.213740, Cucsa.104860, Cucsa.123680, Cucsa.119170, Cucsa.285310, Cucsa.321480, Cucsa.047440, Cucsa.250080, Cucsa.100160, Cucsa.337260, Cucsa.038040, Cucsa.267200, Cucsa.043400, Cucsa.283550, Cucsa.259900, Cucsa.285580, Cucsa.074610, Cucsa.313660, Cucsa.051080,
Cucsa.144130, Cucsa.338880, Cucsa.322790, Cucsa.125300, Cucsa.325720, Cucsa.055920, Cucsa.213550, Cucsa.325910, Cucsa.117260, Cucsa.104910, Cucsa.213110, Cucsa.296060, Cucsa.195760, Cucsa.185690, Cucsa.200320, Cucsa.187460, Cucsa.398210, Cucsa.148040, Cucsa.180530, Cucsa.197650, Cucsa.275220, Cucsa.280220, Cucsa.368690, Cucsa.217870, Cucsa.152590,
Cucsa.256180, Cucsa.352180, Cucsa.254230, Cucsa.283710, Cucsa.362720, Cucsa.319600, Cucsa.125530, Cucsa.244650, Cucsa.161180, Cucsa.143210, Cucsa.303630, Cucsa.116340, Cucsa.176660, Cucsa.084440, Cucsa.075840, Cucsa.185600, Cucsa.124440, Cucsa.045170, Cucsa.136440, Cucsa.091870, Cucsa.123470, Cucsa.256120, Cucsa.183380, Cucsa.339390, Cucsa.197930,
Cucsa.257590, Cucsa.254190, Cucsa.172160, Cucsa.178630, Cucsa.077910, Cucsa.175690, Cucsa.299600, Cucsa.101870, Cucsa.104250, Cucsa.177510, Cucsa.241660, Cucsa.152900, Cucsa.318620, Cucsa.160600, Cucsa.149820, Cucsa.127500, Cucsa.386810, Cucsa.302750, Cucsa.232220, Cucsa.169450, Cucsa.109950, Cucsa.257920, Cucsa.059100, Cucsa.102360, Cucsa.096390,
Cucsa.352670, Cucsa.127400, Cucsa.040650, Cucsa.177300, Cucsa.254760, Cucsa.017950, Cucsa.288580, Cucsa.285260, Cucsa.351020, Cucsa.120150, Cucsa.388690, Cucsa.342580, Cucsa.179880, Cucsa.237170, Cucsa.302920, Cucsa.117410, Cucsa.147810, Cucsa.234910, Cucsa.142180, Cucsa.011800, Cucsa.058510, Cucsa.327910, Cucsa.383180, Cucsa.219490, Cucsa.142410,
Cucsa.175880, Cucsa.135800, Cucsa.069320, Cucsa.048690, Cucsa.258740, Cucsa.253280, Cucsa.296080, Cucsa.062020, Cucsa.185560, Cucsa.365670, Cucsa.074570, Cucsa.198360, Cucsa.112960, Cucsa.307110, Cucsa.197390, Cucsa.066420, Cucsa.011060, Cucsa.239870, Cucsa.113110, Cucsa.112680, Cucsa.370610, Cucsa.032310, Cucsa.289100, Cucsa.142050, Cucsa.205520,
Cucsa.247040, Cucsa.112930, Cucsa.138400, Cucsa.235850, Cucsa.381890, Cucsa.271840, Cucsa.259540, Cucsa.303050, Cucsa.117230, Cucsa.339740, Cucsa.132390, Cucsa.160950, Cucsa.076540, Cucsa.076150, Cucsa.313830, Cucsa.130370, Cucsa.360280, Cucsa.012980, Cucsa.359120, Cucsa.111110, Cucsa.258090, Cucsa.283140, Cucsa.045790, Cucsa.096860, Cucsa.164910,
Cucsa.219880, Cucsa.045740, Cucsa.084480, Cucsa.353730, Cucsa.099290, Cucsa.084520, Cucsa.104720, Cucsa.386710, Cucsa.109670, Cucsa.339570, Cucsa.353100, Cucsa.144310, Cucsa.250260, Cucsa.087560, Cucsa.075700, Cucsa.256270, Cucsa.219820, Cucsa.322210, Cucsa.336420, Cucsa.109750, Cucsa.011400, Cucsa.395350, Cucsa.298550, Cucsa.143430, Cucsa.325970,
Cucsa.146960, Cucsa.111200, Cucsa.177640, Cucsa.057830, Cucsa.332360, Cucsa.105320, Cucsa.136270, Cucsa.385270, Cucsa.302840, Cucsa.112030, Cucsa.198100, Cucsa.213490, Cucsa.113950, Cucsa.252640, Cucsa.166950, Cucsa.352790, Cucsa.242730, Cucsa.302480, Cucsa.286010, Cucsa.232940, Cucsa.212450, Cucsa.255550, Cucsa.065710, Cucsa.285160, Cucsa.006230,
Cucsa.179950, Cucsa.125330, Cucsa.017330, Cucsa.388700, Cucsa.302540, Cucsa.240270, Cucsa.311430, Cucsa.321840, Cucsa.320400, Cucsa.054270, Cucsa.205620, Cucsa.327870, Cucsa.124990, Cucsa.303020, Cucsa.062060, Cucsa.144270, Cucsa.363490, Cucsa.032390, Cucsa.157170, Cucsa.235110, Cucsa.093400, Cucsa.383350, Cucsa.325990, Cucsa.311590

Regulon: Cucsa.090320 targets
